One subsystem of EMBL GEMs Deinococcus misasensis DSM 22328, a genome-scale metabolic model of Deinococcus misasensis DSM 22328: 50 reactions and 23 genes.
The model file names no subsystems; reactions are grouped by the subsystem or pathway that their identifiers have in BiGG, VMH, KEGG or MetaCyc, so a group may be only a fragment of its pathway.

- Butanoyl-CoA + FAD ⇌ Crotonoyl-CoA + FADH2 in the cytosol. Acyl-CoA dehydrogenase (butanoyl-CoA) (EC 1.3.99.3), encoded by WP_034343482.1 or WP_034344117.1 or WP_034344127.1.
- (S)-3-Hydroxybutanoyl-CoA ⇌ Crotonoyl-CoA + H2O in the cytosol. 3-hydroxyacyl-CoA dehydratase (3-hydroxybutanoyl-CoA) (EC 4.2.1.55), encoded by WP_034338184.1.
- FAD + Hexanoyl-CoA (n-C6:0CoA) ⇌ FADH2 + Trans-Hex-2-enoyl-CoA in the cytosol. Acyl-CoA dehydrogenase (hexanoyl-CoA) (EC 1.3.99.3), encoded by WP_034343482.1 or WP_034344117.1 or WP_034344127.1.
- (S)-3-Hydroxyhexanoyl-CoA ⇌ H2O + Trans-Hex-2-enoyl-CoA in the cytosol. 3-hydroxyacyl-CoA dehydratase (3-hydroxyhexanoyl-CoA) (EC 4.2.1.74), encoded by WP_034338184.1.
- FAD + Octanoyl-CoA (n-C8:0CoA) ⇌ FADH2 + Trans-Oct-2-enoyl-CoA in the cytosol. Acyl-CoA dehydrogenase (octanoyl-CoA) (EC 1.3.99.3), encoded by WP_034343482.1 or WP_034344117.1.
- (S)-3-Hydroxyoctanoyl-CoA ⇌ H2O + Trans-Oct-2-enoyl-CoA in the cytosol. 3-hydroxyacyl-CoA dehydratase (3-hydroxyoctanoyl-CoA) (EC 4.2.1.74), encoded by WP_034338184.1.
- Dodecanoyl-CoA (n-C12:0CoA) + FAD → Trans-Dodec-2-enoyl-CoA + FADH2 in the cytosol. Acyl-CoA dehydrogenase (dodecanoyl-CoA) (EC 1.3.99.3), encoded by WP_034343482.1 or WP_034344117.1.
- (S)-3-Hydroxydodecanoyl-CoA ⇌ Trans-Dodec-2-enoyl-CoA + H2O in the cytosol. 3-hydroxyacyl-CoA dehydratase (3-hydroxydodecanoyl-CoA) (EC 4.2.1.74), encoded by WP_034338184.1.
- FAD + Tetradecanoyl-CoA (n-C14:0CoA) ⇌ FADH2 + Trans-Tetradec-2-enoyl-CoA in the cytosol. Acyl-CoA dehydrogenase (tetradecanoyl-CoA) (EC 1.3.99.3), encoded by WP_034343482.1 or WP_034344117.1.
- Tetradecenoyl-CoA (n-C14:1CoA) ⇌ Trans-Tetradec-2-enoyl-CoA in the cytosol. 3-cis-2-trans-enoyl-CoA isomerase (EC 5.3.3.8), encoded by WP_034338184.1 or WP_084571384.1.
- (S)-3-Hydroxytetradecanoyl-CoA ⇌ H2O + Trans-Tetradec-2-enoyl-CoA in the cytosol. 3-hydroxyacyl-CoA dehydratase (3-hydroxytetradecanoyl-CoA) (EC 4.2.1.74), encoded by WP_034338184.1.
- FAD + Stearoyl-CoA (n-C18:0CoA) ⇌ FADH2 + Trans-Octadec-2-enoyl-CoA in the cytosol. Acyl-CoA dehydrogenase (octadecanoyl-CoA), encoded by WP_034343482.1 or WP_034344117.1.
- Octadecenoyl-CoA (n-C18:1CoA) ⇌ Trans-Octadec-2-enoyl-CoA in the cytosol. 3-cis-2-trans-enoyl-CoA isomerase (EC 5.3.3.8), encoded by WP_034338184.1 or WP_084571384.1.
- (S)-3-Hydroxyoctadecanoyl-CoA ⇌ H2O + Trans-Octadec-2-enoyl-CoA in the cytosol. 3-hydroxyacyl-CoA dehydratase (3-hydroxyoctadecanoyl-CoA) (EC 4.2.1.134), encoded by WP_034338184.1.
- Hexadecenoyl-CoA (n-C16:1CoA) ⇌ Trans-Hexadec-2-enoyl-CoA in the cytosol. 3-cis-2-trans-enoyl-CoA isomerase (EC 5.3.3.8), encoded by WP_034338184.1 or WP_084571384.1.
- FAD + Palmitoyl-CoA (n-C16:0CoA) ⇌ FADH2 + Trans-Hexadec-2-enoyl-CoA in the cytosol. Acyl-CoA dehydrogenase (hexadecanoyl-CoA) (EC 1.3.99.3), encoded by WP_034343482.1 or WP_034344117.1.
- (S)-3-Hydroxyhexadecanoyl-CoA ⇌ H2O + Trans-Hexadec-2-enoyl-CoA in the cytosol. 3-hydroxyacyl-CoA dehydratase (3-hydroxyhexadecanoyl-CoA) (EC 4.2.1.74), encoded by WP_034338184.1.
- 2 Acetyl-CoA ⇌ Acetoacetyl-CoA + CoA in the cytosol. Acetyl-CoA C-acetyltransferase (EC 2.3.1.9), encoded by WP_034344912.1 or WP_034345261.1.
- Acetoacetyl-CoA + H+ + NADH ⇌ (S)-3-Hydroxybutanoyl-CoA + NAD+ in the cytosol. 3-hydroxyacyl-CoA dehydrogenase (acetoacetyl-CoA) (EC 1.1.1.35), encoded by WP_034345268.1.
- (S)-3-Hydroxybutanoyl-CoA + NAD+ → Acetoacetyl-CoA + H+ + NADH in the cytosol. 3-hydroxyacyl-CoA dehydrogenase (acetoacetyl-CoA) (EC 1.1.1.35), encoded by WP_084571384.1.
- Acetyl-CoA + Butanoyl-CoA ⇌ 3-Oxohexanoyl-CoA + CoA in the cytosol. Acetyl-CoA C-acyltransferase (butanoyl-CoA) (r) (EC 2.3.1.9), encoded by WP_034339143.1 or WP_034344912.1.
- 3-Oxohexanoyl-CoA + H+ + NADH ⇌ (S)-3-Hydroxyhexanoyl-CoA + NAD+ in the cytosol. 3-hydroxyacyl-CoA dehydrogenase (3-oxohexanoyl-CoA) (EC 1.1.1.35), encoded by WP_034339137.1 or WP_034345268.1.
- (S)-3-Hydroxyhexanoyl-CoA + NAD+ → 3-Oxohexanoyl-CoA + H+ + NADH in the cytosol. 3-hydroxyacyl-CoA dehydrogenase (3-oxohexanoyl-CoA) (EC 1.1.1.35), encoded by WP_084571384.1.
- Acetyl-CoA + Hexanoyl-CoA (n-C6:0CoA) ⇌ 3-Oxooctanoyl-CoA + CoA in the cytosol. Acetyl-CoA C-acyltransferase (hexanoyl-CoA) (r) (EC 2.3.1.9), encoded by WP_034339143.1 or WP_034344912.1.
- 3-Oxooctanoyl-CoA + H+ + NADH ⇌ (S)-3-Hydroxyoctanoyl-CoA + NAD+ in the cytosol. 3-hydroxyacyl-CoA dehydrogenase (3-oxooctanoyl-CoA) (EC 1.1.1.35), encoded by WP_034339137.1 or WP_034345268.1.
- (S)-3-Hydroxyoctanoyl-CoA + NAD+ → 3-Oxooctanoyl-CoA + H+ + NADH in the cytosol. 3-hydroxyacyl-CoA dehydrogenase (3-oxooctanoyl-CoA) (EC 1.1.1.35), encoded by WP_084571384.1.
- Acetyl-CoA + Octanoyl-CoA (n-C8:0CoA) ⇌ 3-Oxodecanoyl-CoA + CoA in the cytosol. Acetyl-CoA C-acyltransferase (octanoyl-CoA) (r) (EC 2.3.1.9), encoded by WP_034339143.1 or WP_034344912.1.
- 3-Oxodecanoyl-CoA + H+ + NADH ⇌ (S)-3-Hydroxydecanoyl-CoA + NAD+ in the cytosol. 3-hydroxyacyl-CoA dehydrogenase (3-oxodecanoyl-CoA) (EC 1.1.1.35), encoded by WP_034339137.1 or WP_034345268.1.
- (S)-3-Hydroxydecanoyl-CoA ⇌ Trans-Dec-2-enoyl-CoA + H2O in the cytosol. 3-hydroxyacyl-CoA dehydratase (3-hydroxydecanoyl-CoA) (EC 4.2.1.74), encoded by WP_034338184.1.
- Decanoyl-CoA (n-C10:0CoA) + FAD ⇌ Trans-Dec-2-enoyl-CoA + FADH2 in the cytosol. Acyl-CoA dehydrogenase (decanoyl-CoA) (EC 1.3.99.3), encoded by WP_034343482.1 or WP_034344117.1.
- (S)-3-Hydroxydecanoyl-CoA + NAD+ → 3-Oxodecanoyl-CoA + H+ + NADH in the cytosol. 3-hydroxyacyl-CoA dehydrogenase (3-oxodecanoyl-CoA) (EC 1.1.1.35), encoded by WP_084571384.1.
- 3-Oxododecanoyl-CoA + CoA → Acetyl-CoA + Decanoyl-CoA (n-C10:0CoA) in the cytosol. Acetyl-CoA C-acyltransferase (decanoyl-CoA) (r) (EC 2.3.1.9), encoded by WP_034344912.1.
- Acetyl-CoA + Dodecanoyl-CoA (n-C12:0CoA) ⇌ 3-Oxotetradecanoyl-CoA + CoA in the cytosol. Acetyl-CoA C-acyltransferase (dodecanoyl-CoA) (r) (EC 2.3.1.9), encoded by WP_034344912.1.
- 3-Oxotetradecanoyl-CoA + H+ + NADH ⇌ (S)-3-Hydroxytetradecanoyl-CoA + NAD+ in the cytosol. 3-hydroxyacyl-CoA dehydrogenase (3-oxotetradecanoyl-CoA) (EC 1.1.1.35), encoded by WP_034339137.1 or WP_034345268.1.
- (S)-3-Hydroxytetradecanoyl-CoA + NAD+ → 3-Oxotetradecanoyl-CoA + H+ + NADH in the cytosol. 3-hydroxyacyl-CoA dehydrogenase (3-oxotetradecanoyl-CoA) (EC 1.1.1.35), encoded by WP_084571384.1.
- Acetyl-CoA + Tetradecanoyl-CoA (n-C14:0CoA) ⇌ 3-Oxohexadecanoyl-CoA + CoA in the cytosol. Acetyl-CoA C-acyltransferase (tetradecanoyl-CoA) (r) (EC 2.3.1.9), encoded by WP_034339143.1 or WP_034344912.1.
- 3-Oxohexadecanoyl-CoA + H+ + NADH ⇌ (S)-3-Hydroxyhexadecanoyl-CoA + NAD+ in the cytosol. 3-hydroxyacyl-CoA dehydrogenase (3-oxohexadecanoyl-CoA) (EC 1.1.1.35), encoded by WP_034339137.1 or WP_034345268.1.
- (S)-3-Hydroxyhexadecanoyl-CoA + NAD+ → 3-Oxohexadecanoyl-CoA + H+ + NADH in the cytosol. 3-hydroxyacyl-CoA dehydrogenase (3-oxohexadecanoyl-CoA) (EC 1.1.1.35), encoded by WP_084571384.1.
- 3-Oxooctadecanoyl-CoA + CoA ⇌ Acetyl-CoA + Palmitoyl-CoA (n-C16:0CoA) in the cytosol. Acetyl-CoA acyltransferase (hexadecanoyl-CoA), (r), encoded by WP_034344912.1.
- Acetyl-CoA + ATP + Bicarbonate → ADP + H+ + Malonyl-CoA + Phosphate in the cytosol. Acetyl-CoA carboxylase (EC 6.4.1.2), encoded by WP_034344439.1 and WP_034344442.1 and WP_034346180.1 and WP_034346183.1.
- Acyl carrier protein + Malonyl-CoA ⇌ CoA + Malonyl-[acyl-carrier protein] in the cytosol. Malonyl-CoA-ACP transacylase (EC 2.3.1.86), encoded by WP_034345522.1 or (WP_034345516.1 and WP_034345522.1).
- Acetyl-ACP + H+ + Malonyl-[acyl-carrier protein] → Acyl carrier protein + Acetoacetyl-ACP + CO2 in the cytosol. Beta-ketoacyl-ACP synthase (EC 2.3.1.86), encoded by WP_034341352.1 or WP_034341665.1 or WP_034345525.1 or (WP_034341352.1 and WP_034345525.1).
- Acyl carrier protein + Acetyl-CoA ⇌ Acetyl-ACP + CoA in the cytosol. Acetyl-CoA ACP transacylase (EC 2.3.1.86), encoded by WP_034341352.1 or WP_034345525.1 or (WP_034337988.1 and WP_034345516.1).
- Acetyl-CoA + H+ + Malonyl-[acyl-carrier protein] → Acetoacetyl-ACP + CO2 + CoA in the cytosol. Beta-ketoacyl-ACP synthase (2) (EC 2.3.1.180), encoded by WP_034337988.1 or WP_034341352.1 or WP_034345525.1 or (WP_034341352.1 and WP_034345525.1).
- Dodecanoyl-ACP (n-C12:0ACP) + 2 H+ + Malonyl-[acyl-carrier protein] + NADPH → (R)-3-Hydroxytetradecanoyl-[acyl-carrier protein] + Acyl carrier protein + CO2 + NADP+ in the cytosol. 3-hydroxy-myristoyl-ACP synthesis, encoded by (WP_034341665.1 and WP_034342652.1) or (WP_034340048.1 and WP_034341352.1 and WP_034345525.1) or (WP_034341352.1 and WP_034345519.1 and WP_034345525.1).
- H+ + Malonyl-[acyl-carrier protein] → Acetyl-ACP + CO2 in the cytosol. Malonyl-ACP decarboxylase (EC 4.1.1.87), encoded by WP_034341352.1 or WP_034345525.1.
- 3-Oxododecanoyl-CoA + H+ + NADH ⇌ (S)-3-Hydroxydodecanoyl-CoA + NAD+ in the cytosol. 3-hydroxyacyl-CoA dehydrogenase (3-oxododecanoyl-CoA) (EC 1.1.1.35), encoded by WP_034339137.1 or WP_034345268.1.
- (S)-3-Hydroxydodecanoyl-CoA + NAD+ → 3-Oxododecanoyl-CoA + H+ + NADH in the cytosol. 3-hydroxyacyl-CoA dehydrogenase (3-oxododecanoyl-CoA) (EC 1.1.1.35), encoded by WP_084571384.1.
- 3-Oxooctadecanoyl-CoA + H+ + NADH ⇌ (S)-3-Hydroxyoctadecanoyl-CoA + NAD+ in the cytosol. 3-hydroxyacyl-CoA dehydrogenase (3-oxooctadecanoyl-CoA), peroxisomal (EC 1.1.1.35), encoded by WP_034345268.1.
- (S)-3-Hydroxyoctadecanoyl-CoA + NAD+ → 3-Oxooctadecanoyl-CoA + H+ + NADH in the cytosol. 3-hydroxyacyl-CoA dehydrogenase (3-oxooctadecanoyl-CoA) (EC 1.1.1.35), encoded by WP_084571384.1.

Subsystem: Membrane Lipid Metabolism